Pathway: Phosphatidylinositol signaling system - Leishmania infantum
KEGG pathway lif04070
Organism: Leishmania infantum (Eukaryotes > Protists > Euglenozoa > Kinetoplasts)
The steps and any description are KEGG's general ones. This genome's genes are matched to them by orthology.
Class: Environmental Information Processing > Signal transduction

Reactions:
  1D-myo-Inositol 3-phosphate => myo-Inositol. 1D-myo-Inositol 3-phosphate + H2O <=> myo-Inositol + Orthophosphate (R01187, EC 3.1.3.25). Catalysed by myo-inositol-1(or 4)-monophosphatase: LINJ_17_1510.
  myo-Inositol + CDP-diacylglycerol => 1-Phosphatidyl-D-myo-inositol. CDP-diacylglycerol + myo-Inositol <=> CMP + 1-Phosphatidyl-D-myo-inositol (R01802, EC 2.7.8.11). Catalysed by CDP-diacylglycerol--inositol 3-phosphatidyltransferase: LINJ_26_2500.
  1-Phosphatidyl-D-myo-inositol => 1,2-Diacyl-sn-glycerol + Inositol 1-phosphate. 1-Phosphatidyl-D-myo-inositol + H2O <=> Inositol 1-phosphate + 1,2-Diacyl-sn-glycerol (R03332, EC 3.1.4.11). Catalysed by phosphatidylinositol phospholipase C, delta: LINJ_30_2970, LINJ_22_1530.
  Inositol 1-phosphate => myo-Inositol. Inositol 1-phosphate + H2O <=> myo-Inositol + Orthophosphate (R01185, EC 3.1.3.25). Catalysed by myo-inositol-1(or 4)-monophosphatase: LINJ_17_1510.
  1,2-Diacyl-sn-glycerol => Phosphatidate. ATP + 1,2-Diacyl-sn-glycerol <=> ADP + Phosphatidate (R02240, EC 2.7.1.107). Catalysed by diacylglycerol kinase (ATP): LINJ_35_5060.
  Phosphatidate => CDP-diacylglycerol. CTP + Phosphatidate <=> Diphosphate + CDP-diacylglycerol (R01799, EC 2.7.7.41). Catalysed by phosphatidate cytidylyltransferase: LINJ_26_1600.
  1-Phosphatidyl-D-myo-inositol => 1-Phosphatidyl-1D-myo-inositol 4-phosphate. ATP + 1-Phosphatidyl-D-myo-inositol <=> ADP + 1-Phosphatidyl-1D-myo-inositol 4-phosphate (R03361, EC 2.7.1.67). Catalysed by phosphatidylinositol 4-kinase A: LINJ_29_1550; phosphatidylinositol 4-kinase B: LINJ_34_3370.
  1-Phosphatidyl-D-myo-inositol 4,5-bisphosphate => D-myo-Inositol 1,4,5-trisphosphate + 1,2-Diacyl-sn-glycerol. 1-Phosphatidyl-D-myo-inositol 4,5-bisphosphate + H2O <=> D-myo-Inositol 1,4,5-trisphosphate + 1,2-Diacyl-sn-glycerol (R03435, EC 3.1.4.11). Catalysed by phosphatidylinositol phospholipase C, delta: LINJ_30_2970, LINJ_22_1530.
  D-myo-Inositol 1,4,5-trisphosphate => 1D-myo-Inositol 1,4-bisphosphate. D-myo-Inositol 1,4,5-trisphosphate + H2O <=> 1D-myo-Inositol 1,4-bisphosphate + Orthophosphate (R03394, EC 3.1.3.56). Catalysed by inositol polyphosphate 5-phosphatase INPP5A: LINJ_11_1010.
  myo-Inositol 4-phosphate => myo-Inositol. myo-Inositol 4-phosphate + H2O <=> myo-Inositol + Orthophosphate (R01186, EC 3.1.3.25). Catalysed by myo-inositol-1(or 4)-monophosphatase: LINJ_17_1510.
  1D-myo-Inositol 1,3,4,5-tetrakisphosphate => 1D-myo-Inositol 1,3,4-trisphosphate. 1D-myo-Inositol 1,3,4,5-tetrakisphosphate + H2O <=> 1D-myo-Inositol 1,3,4-trisphosphate + Orthophosphate (R03430, EC 3.1.3.56). Catalysed by inositol polyphosphate 5-phosphatase INPP5A: LINJ_11_1010.
  1-Diphosinositol pentakisphosphate => 1D-myo-Inositol 1,5-bis(diphosphate) 2,3,4,6-tetrakisphosphate. ATP + 1-Diphosinositol pentakisphosphate <=> ADP + 1D-myo-Inositol 1,5-bis(diphosphate) 2,3,4,6-tetrakisphosphate (R10548, EC 2.7.4.21). Catalysed by inositol-hexakisphosphate 5-kinase: LINJ_14_0340.
  Phytic acid => 5-PP-InsP5. ATP + Phytic acid <=> ADP + 5-PP-InsP5 (R09087, EC 2.7.4.21). Catalysed by inositol-hexakisphosphate 5-kinase: LINJ_14_0340.
  1-Phosphatidyl-D-myo-inositol 4,5-bisphosphate => 1-Phosphatidyl-1D-myo-inositol 4-phosphate. 1-Phosphatidyl-D-myo-inositol 4,5-bisphosphate + H2O <=> 1-Phosphatidyl-1D-myo-inositol 4-phosphate + Orthophosphate (R04404, EC 3.1.3.36). Catalysed by inositol polyphosphate 5-phosphatase INPP5B/F: LINJ_15_1210.
  1-Phosphatidyl-D-myo-inositol => 1-Phosphatidyl-1D-myo-inositol 3-phosphate. ATP + 1-Phosphatidyl-D-myo-inositol <=> ADP + 1-Phosphatidyl-1D-myo-inositol 3-phosphate (R03362, EC 2.7.1.137). Catalysed by phosphatidylinositol 3-kinase: LINJ_24_2090, LINJ_20_1140.
  1-Phosphatidyl-D-myo-inositol 4,5-bisphosphate => Phosphatidylinositol-3,4,5-trisphosphate. ATP + 1-Phosphatidyl-D-myo-inositol 4,5-bisphosphate <=> ADP + Phosphatidylinositol-3,4,5-trisphosphate (R04545, EC 2.7.1.153). Catalysed by phosphatidylinositol-4,5-bisphosphate 3-kinase catalytic subunit alpha/beta/delta: LINJ_14_0020.
  Phosphatidylinositol-3,4,5-trisphosphate => 1-Phosphatidyl-1D-myo-inositol 3,4-bisphosphate. Phosphatidylinositol-3,4,5-trisphosphate + H2O <=> 1-Phosphatidyl-1D-myo-inositol 3,4-bisphosphate + Orthophosphate (R09827, EC 3.1.3.36). Catalysed by inositol polyphosphate 5-phosphatase INPP5B/F: LINJ_15_1210.
  1-Phosphatidyl-1D-myo-inositol 4-phosphate => 1,2-Diacyl-sn-glycerol + 1D-myo-Inositol 1,4-bisphosphate. 1-Phosphatidyl-1D-myo-inositol 4-phosphate + H2O <=> 1D-myo-Inositol 1,4-bisphosphate + 1,2-Diacyl-sn-glycerol (R10952, EC 3.1.4.11). Catalysed by phosphatidylinositol phospholipase C, delta: LINJ_30_2970, LINJ_22_1530.

Other genes on the map:
  LINJ_35_3930: EF hand containing protein [K02183]
  LINJ_28_0860: calmodulin-like protein [K02183]
  LINJ_09_0980: putative calmodulin [K02183]
  LINJ_09_0970: putative calmodulin [K02183]
  LINJ_13_1060: putative calmodulin [K02183]
  LINJ_21_0280: calmodulin-like protein [K02183]

Compounds on the reference map, across all species:
Calcium cation; myo-Inositol; CDP-diacylglycerol; Phosphatidate; 1,2-Diacyl-sn-glycerol; Inositol 1-phosphate; 1-Phosphatidyl-D-myo-inositol; Phytic acid; 1D-myo-Inositol 1,4-bisphosphate; 1D-myo-Inositol 1,3,4-trisphosphate; D-myo-Inositol 1,4,5-trisphosphate; 1D-myo-Inositol 1,3,4,5-tetrakisphosphate; 1-Phosphatidyl-1D-myo-inositol 4-phosphate; 1D-myo-Inositol 1,3,4,5,6-pentakisphosphate; myo-Inositol 4-phosphate; 1D-myo-Inositol 3-phosphate; D-myo-Inositol 1,3-bisphosphate; D-myo-Inositol 3,4-bisphosphate; 1D-myo-Inositol 1,3,4,6-tetrakisphosphate; 1-Phosphatidyl-1D-myo-inositol 3-phosphate; 1-Phosphatidyl-D-myo-inositol 4,5-bisphosphate; Phosphatidylinositol-3,4,5-trisphosphate; 1-Diphosinositol pentakisphosphate; 5-PP-InsP5; 1-Phosphatidyl-1D-myo-inositol 3,4-bisphosphate; 1D-myo-Inositol 1,4,5,6-tetrakisphosphate; 1-Phosphatidyl-1D-myo-inositol 3,5-bisphosphate; 1-Phosphatidyl-1D-myo-inositol 5-phosphate; 1D-myo-Inositol 1,5-bis(diphosphate) 2,3,4,6-tetrakisphosphate

Related pathways:
  Endocytosis
